Pathway: Streptomycin biosynthesis - Starkeya sp. ORNL1
KEGG pathway star00521
Organism: Starkeya sp. ORNL1 (Prokaryotes > Bacteria > Alphaproteobacteria > Starkeya)
Projected from a reference pathway through KEGG orthologs, so not all of it need apply to this organism.
Class: Metabolism > Biosynthesis of other secondary metabolites

Reactions:
  dTDP-4-oxo-6-deoxy-D-glucose <=> dTDP-4-dehydro-beta-L-rhamnose (R06514, EC 5.1.3.13). Catalysed by dTDP-4-dehydrorhamnose 3,5-epimerase: rfbC (G3545_15065).
  D-Glucose 1-phosphate <=> D-Glucose 6-phosphate (R08639, EC 5.4.2.2). Catalysed by phosphoglucomutase: G3545_00665; phosphomannomutase / phosphoglucomutase: G3545_03815.
  1D-myo-Inositol 3-phosphate => myo-Inositol. 1D-myo-Inositol 3-phosphate + H2O <=> myo-Inositol + Orthophosphate (R01187, EC 3.1.3.25). Catalysed by myo-inositol-1(or 4)-monophosphatase: G3545_24275, G3545_10265, G3545_11265.
  myo-Inositol => 2,4,6/3,5-Pentahydroxycyclohexanone. myo-Inositol + NAD+ <=> 2,4,6/3,5-Pentahydroxycyclohexanone + NADH + H+ (R01183, EC 1.1.1.18). Catalysed by myo-inositol 2-dehydrogenase / D-chiro-inositol 1-dehydrogenase: G3545_13440.
  D-Glucose => D-Glucose 6-phosphate. ATP + D-Glucose <=> ADP + D-Glucose 6-phosphate (R00299, EC 2.7.1.2). Catalysed by glucokinase: G3545_25130.
